L-proline biosynthesis in Trichinella britovi

Class: Amino-acid biosynthesis. Proteins placed by automatic annotation (unreviewed entries).

Sub-pathway: L-glutamate 5-semialdehyde from L-glutamate
Step 2 of 2: glutamate-5-semialdehyde dehydrogenase (EC 1.2.1.41); glutamate 5-kinase (EC 2.7.2.11). Genes: alh-13 (T03_15591, A0A0V1CJH3)
  L-glutamate 5-semialdehyde + phosphate + NADP(+) = L-glutamyl 5-phosphate + NADPH + H(+) [RHEA:19541]
  L-glutamate + ATP = L-glutamyl 5-phosphate + ADP [RHEA:14877]

Sub-pathway: L-glutamate 5-semialdehyde from L-ornithine
Step 1 of 1: ornithine aminotransferase (EC 2.6.1.13). Genes: C16A3.10 (T03_11759, A0A0V1C806), C16A3.10 (T03_4892, A0A0V1D0Y2), Oat (T03_16753, A0A0V1D0Y8), Oat (T03_15890, A0A0V1D8M9)
  a 2-oxocarboxylate + L-ornithine = L-glutamate 5-semialdehyde + an L-alpha-amino acid [RHEA:13877]

Sub-pathway: L-proline from L-glutamate 5-semialdehyde
Step 1 of 1: pyrroline-5-carboxylate reductase (EC 1.5.1.2). Genes: PROC1 (T03_17002, A0A0V1DGR9)
  L-proline + NADP(+) = (S)-1-pyrroline-5-carboxylate + NADPH + 2 H(+) [RHEA:14109]
  L-proline + NAD(+) = (S)-1-pyrroline-5-carboxylate + NADH + 2 H(+) [RHEA:14105]

Not placed at a step:
Other members. Genes: PROC1 (T03_17002, A0A0V1DHI0)
